(R)-pantothenate biosynthesis in Prosthecodimorpha hirschii

Class: Cofactor biosynthesis. Proteins placed by automatic annotation (unreviewed entries).

Sub-pathway: (R)-pantoate from 3-methyl-2-oxobutanoate
Step 2 of 2: 2-dehydropantoate 2-reductase (EC 1.1.1.169). Genes: ABB55_10330 (A0A0P6VQ28), ABB55_24545 (A0A0P6VUS6)
  (R)-pantoate + NADP(+) = 2-dehydropantoate + NADPH + H(+) [RHEA:16233]

Sub-pathway: (R)-pantothenate from (R)-pantoate and beta-alanine
Step 1 of 1: pantoate--beta-alanine ligase (AMP-forming) (EC 6.3.2.1). Genes: panC (ABB55_01660, A0A0P6VGH1)
  (R)-pantoate + beta-alanine + ATP = (R)-pantothenate + AMP + diphosphate + H(+) [RHEA:10912]
